Vesicle trafficking > post-Golgi trafficking > target membrane fusion > membrane fusion complexes > Qb-type SNARE components > VTI-group component
Anthoceros agrestis, MapMan bin assignment (PLAZA 5.0)

Identifier: 22.3.5.1.2.1
Parent bin: Vesicle trafficking > post-Golgi trafficking > target membrane fusion > membrane fusion complexes > Qb-type SNARE components

Genes assigned to this bin (2):
- AagrBONN_evm.TU.Sc2ySwM_344.4220
- AagrBONN_evm.TU.Sc2ySwM_368.2161
